Organism: Paracoccus gahaiensis. Proteins placed by automatic annotation (unreviewed entries).

Sub-pathway: (S)-tetrahydrodipicolinate from L-aspartate
Step 1 of 4: aspartate kinase (EC 2.7.2.4). Genes: FA743_16940 (A0A4U0R5D0)
  L-aspartate + ATP = 4-phospho-L-aspartate + ADP [RHEA:23776]
Step 2 of 4: aspartate-semialdehyde dehydrogenase (EC 1.2.1.11). Genes: asd (FA743_07710, A0A4V5MVJ8)
  L-aspartate 4-semialdehyde + phosphate + NADP(+) = 4-phospho-L-aspartate + NADPH + H(+) [RHEA:24284]
Step 3 of 4: 4-hydroxy-tetrahydrodipicolinate synthase (EC 4.3.3.7). Genes: dapA (FA743_04080, A0A4U0RFD2)
  L-aspartate 4-semialdehyde + pyruvate = (2S,4S)-4-hydroxy-2,3,4,5-tetrahydrodipicolinate + H2O + H(+) [RHEA:34171]
Step 4 of 4: 4-hydroxy-tetrahydrodipicolinate reductase (EC 1.17.1.8). Genes: dapB (FA743_07750, A0A4U0RB73)
  (S)-2,3,4,5-tetrahydrodipicolinate + NAD(+) + H2O = (2S,4S)-4-hydroxy-2,3,4,5-tetrahydrodipicolinate + NADH + H(+) [RHEA:35323]
  (S)-2,3,4,5-tetrahydrodipicolinate + NADP(+) + H2O = (2S,4S)-4-hydroxy-2,3,4,5-tetrahydrodipicolinate + NADPH + H(+) [RHEA:35331]

Sub-pathway: LL-2,6-diaminopimelate from (S)-tetrahydrodipicolinate (succinylase route)
Step 1 of 3: 2,3,4,5-tetrahydropyridine-2,6-dicarboxylate N-succinyltransferase (EC 2.3.1.117). Genes: dapD (FA743_08490, A0A4U0RAL8)
  (S)-2,3,4,5-tetrahydrodipicolinate + succinyl-CoA + H2O = (S)-2-succinylamino-6-oxoheptanedioate + CoA [RHEA:17325]
Step 3 of 3: succinyl-diaminopimelate desuccinylase (EC 3.5.1.18). Genes: dapE (FA743_07500, A0A4U0RC86)
  N-succinyl-(2S,6S)-2,6-diaminopimelate + H2O = (2S,6S)-2,6-diaminopimelate + succinate [RHEA:22608]

Sub-pathway: DL-2,6-diaminopimelate from LL-2,6-diaminopimelate
Step 1 of 1: diaminopimelate epimerase (EC 5.1.1.7). Genes: dapF (FA743_06620, A0A4U0RC73)
  (2S,6S)-2,6-diaminopimelate = meso-2,6-diaminopimelate [RHEA:15393]

Sub-pathway: L-lysine from DL-2,6-diaminopimelate
Step 1 of 1: diaminopimelate decarboxylase (EC 4.1.1.20). Genes: lysA (FA743_07600, A0A4U0RCM9)
  meso-2,6-diaminopimelate + H(+) = L-lysine + CO2 [RHEA:15101]

Pathway: L-lysine biosynthesis via DAP pathway (amino-acid biosynthesis) in Paracoccus gahaiensis.
